Oxylipin biosynthesis in Phoenix dactylifera

Class: Lipid metabolism. Proteins placed by automatic annotation (unreviewed entries).

Member: linoleate 13S-lipoxygenase (EC 1.13.11.12). Genes: LOC103705383 (A0A8B7BXB2), LOC103723450 (A0A8B8ZKT5)
  (9Z,12Z)-octadecadienoate + O2 = (13S)-hydroperoxy-(9Z,11E)-octadecadienoate [RHEA:22780]
  (9Z,12Z,15Z)-octadecatrienoate + O2 = (13S)-hydroperoxy-(9Z,11E,15Z)-octadecatrienoate [RHEA:34495]
Member: linoleate 9S-lipoxygenase (EC 1.13.11.58). Genes: LOC103697518 (A0A8B7BIF2), LOC103715746 (A0A8B7CLI1), LOC120109566 (A0A8B9A5T2)
  (9Z,12Z)-octadecadienoate + O2 = (9S)-hydroperoxy-(10E,12Z)-octadecadienoate [RHEA:30291]
Member: linoleate 13S-lipoxygenase (EC 1.13.11.12). Genes: LOC103698211 (A0A8B7BJH0)
  (9Z,12Z,15Z)-octadecatrienoate + O2 = (13S)-hydroperoxy-(9Z,11E,15Z)-octadecatrienoate [RHEA:34495]
  (9Z,12Z)-octadecadienoate + O2 = (13S)-hydroperoxy-(9Z,11E)-octadecadienoate [RHEA:22780]
Other members. Genes: LOC103703268 (A0A8B7BS70), LOC103708564 (A0A8B7C4T6), LOC103708655 (A0A8B7C4X8), LOC103719871 (A0A8B7CVV6), LOC120111665 (A0A8B9AG49)
